Rhodobacter sphaeroides 2.4.1: enzymatic reactions outside pathways, EC 5.4

Source: GCF_000012905Cyc

Reactions:
- a uridine55 in tRNA => a pseudouridine55 in tRNA (EC 5.4.99.25; RXN-11839)
   enzyme: tRNA pseudouridine synthase, encoded by RSP_0571
- a uridine32 in tRNA => a pseudouridine32 in tRNA (EC 5.4.99.28; RXN-11842)
   enzyme: ribosomal large subunit pseudouridine synthase D, encoded by rluD (RSP_2409)
   enzyme: tRNA pseudouridine synthase, encoded by RSP_0571
- a uridine13 in tRNA => a pseudouridine13 in tRNA (EC 5.4.99.27; RXN-11841)
   enzyme: tRNA pseudouridine synthase, encoded by RSP_0571
- uridine2605 in 23S rRNA => a pseudouridine2605 in 23S rRNA (EC 5.4.99.22; RXN-11836)
   enzyme: Pseudouridine synthase, (predicted), encoded by rluB (RSP_2266)
   enzyme: ribosomal large subunit pseudouridine synthase D, encoded by rluD (RSP_2409)
- a uridine65 in tRNA => a pseudouridine65 in tRNA (EC 5.4.99.26; RXN-11840)
   enzyme: tRNA pseudouridine synthase, encoded by RSP_0571
- uridine955/2504/2580 in 23S rRNA => a pseudouridine955/2504/2580 in 23S rRNA (EC 5.4.99.24; RXN-11838)
   enzyme: ribosomal large subunit pseudouridine synthase D, encoded by rluD (RSP_2409)
- a 23S rRNA uridine1911/1915/1917 => a pseudouridine1911/1915/1917 in 23S rRNA (EC 5.4.99.23; RXN-11837)
   enzyme: ribosomal large subunit pseudouridine synthase D, encoded by rluD (RSP_2409)
- a uridine2604 in 23S rRNA => a pseudouridine2604 in 23S rRNA (EC 5.4.99.21; RXN-11835)
   enzyme: ribosomal large subunit pseudouridine synthase D, encoded by rluD (RSP_2409)
- a uridine38-40 in tRNA => a pseudouridine38-40 in tRNA (EC 5.4.99.12; TRNA-PSEUDOURIDINE-SYNTHASE-I-RXN)
   enzyme: Pseudouridine synthase, encoded by RSP_1745
   enzyme: tRNA pseudouridine synthase, encoded by RSP_0571
   enzyme: tRNA pseudouridine synthase B, encoded by truB (RSP_1108)
   enzyme: Pseudouridine synthase, (predicted), encoded by rluB (RSP_2266)
   enzyme: ribosomal large subunit pseudouridine synthase A, encoded by RSP_1506
- uridine2457 in 23S rRNA => a pseudouridine2457 in 23S rRNA (EC 5.4.99.20; RXN-11834)
   enzyme: ribosomal large subunit pseudouridine synthase D, encoded by rluD (RSP_2409)
